# Chloroalkane and chloroalkene degradation - Leptospira cinconiae
KEGG pathway lcin00625
Organism: Leptospira cinconiae (Prokaryotes > Bacteria > Spirochaetota > Leptospira)
Genes are placed on KEGG's reference pathway by orthology. The organism may not use every step.
Only part of this genome's gene assignments is listed here.
Class: Metabolism > Xenobiotics biodegradation and metabolism

Reactions
  Chloroacetaldehyde => Chloroacetic acid. Chloroacetaldehyde + NAD+ + H2O <=> Chloroacetic acid + NADH + H+ (R05286, EC 1.2.1.3). Catalysed by aldehyde dehydrogenase (NAD+): AB3N61_13470.
  Chloroacetic acid => Glycolate. Chloroacetic acid + H2O <=> Glycolate + Hydrochloric acid (R05287, EC 3.8.1.2). Catalysed by 2-haloacid dehalogenase: AB3N61_00355.
  trans-3-Chloro-2-propene-1-ol => trans-3-Chloroallyl aldehyde. trans-3-Chloro-2-propene-1-ol + NAD+ <=> trans-3-Chloroallyl aldehyde + NADH + H+ (R05233, EC 1.1.1.1). Catalysed by alcohol dehydrogenase, propanol-preferring: AB3N61_03785.
  trans-3-Chloroallyl aldehyde => trans-3-Chloroacrylic acid. trans-3-Chloroallyl aldehyde + H2O <=> trans-3-Chloroacrylic acid + 2 H+ (R05237, EC 1.2.1.3). Catalysed by aldehyde dehydrogenase (NAD+): AB3N61_13470.
  cis-3-Chloro-2-propene-1-ol => cis-3-Chloroallyl aldehyde. cis-3-Chloro-2-propene-1-ol + NAD+ <=> cis-3-Chloroallyl aldehyde + NADH + H+ (R05234, EC 1.1.1.1). Catalysed by alcohol dehydrogenase, propanol-preferring: AB3N61_03785.
  cis-3-Chloroallyl aldehyde => cis-3-Chloroacrylic acid. cis-3-Chloroallyl aldehyde + H2O <=> cis-3-Chloroacrylic acid + 2 H+ (R05238, EC 1.2.1.3). Catalysed by aldehyde dehydrogenase (NAD+): AB3N61_13470.
